Organism: Mycobacterium sinensis. Proteins placed by automatic annotation (unreviewed entries).

Sub-pathway: alpha-ribazole from 5,6-dimethylbenzimidazole
Step 1 of 2: nicotinate-nucleotide--dimethylbenzimidazole phosphoribosyltransferase (EC 2.4.2.21). Genes: cobT (JDM601_1696, F5Z0Y1)
  5,6-dimethylbenzimidazole + nicotinate beta-D-ribonucleotide = alpha-ribazole 5'-phosphate + nicotinate + H(+) [RHEA:11196]

Pathway: alpha-ribazole biosynthesis (nucleoside biosynthesis) in Mycobacterium sinensis.
